Glutathione biosynthesis in Onychostoma macrolepis

Class: Sulfur metabolism. Proteins placed by automatic annotation (unreviewed entries).

Sub-pathway: glutathione from L-cysteine and L-glutamate
Step 1 of 2: glutamate--cysteine ligase (EC 6.3.2.2). Genes: G5714_013098 (A0A7J6CEB7)
  L-cysteine + L-glutamate + ATP = gamma-L-glutamyl-L-cysteine + ADP + phosphate + H(+) [RHEA:13285]
Step 2 of 2: glutathione synthase (EC 6.3.2.3). Genes: G5714_022889 (A0A7J6BPJ4)
  gamma-L-glutamyl-L-cysteine + glycine + ATP = glutathione + ADP + phosphate + H(+) [RHEA:13557]
  gamma-L-glutamyl-(2S)-2-aminobutanoate + glycine + ATP = ophthalmate + ADP + phosphate + H(+) [RHEA:72075]

Not placed at a step:
Other members. Genes: G5714_009433 (A0A7J6CSU3)
